Organism: Actinidia chinensis

Inferred computationally, by protein orthology, from the curated rice pathway; names of forms and residue numbers follow that pathway's proteins.

Steps (the source gives no order; links and order are inferred where one step's product is used by another):

Step 1. GID1 binds GA4
GA4 [cytosol] + Homologues of GID1 (LOC_Os05g33730) [cytosol] -> GA-GID1 complex [nucleoplasm]
Where:
  GA4 = gibberellin A4
  Homologues of GID1 (LOC_Os05g33730) = any of CEY00_Acc07844, CEY00_Acc11050, CEY00_Acc19589, CEY00_Acc31645
  GA-GID1 complex = complex of GA4, Homologues of GID1 (LOC_Os05g33730)
Next: step 3, step 2

Step 2. Transport of GA-GID1 complex to nucleus
GA-GID1 complex -> GA-GID1 complex
Location: nucleoplasm
Next: step 3

Step 3. GA-GID1 complex binds SLR1/DELLA like
GA-GID1 complex + Homologues of SLR1 -> GID1-GA-DELLA complex
Location: nucleoplasm
Where:
  Homologues of SLR1 = any of CEY00_Acc28404, CEY00_Acc31177
  GID1-GA-DELLA complex = complex of GA-GID1 complex, Homologues of SLR1

Step 4. GID1-GA-DELLA/SLR1/GID2 polyubiquitination and degradation
GID1-GA-DELLA/SLR1/ GID2 [nucleoplasm] -> polyubquitination and proteosomal degradation of DELLA/SLR1
Where:
  GID1-GA-DELLA/SLR1/ GID2 = complex of GID1-GA-DELLA complex, Ghost homologue of GID 2 (LOC_Os02g36974)

Step 5. IDD-like-regulated transcription
IDD like -> IDD induced transcription
Location: nucleoplasm
Positive regulators: Homologues of SLR1
Where:
  IDD like = any of Homologues of IDD like (LOC_Os01g09850), Homologues of IDD like (LOC_Os01g14010), Homologues of IDD like (LOC_Os01g39110), Homologues of IDD like (LOC_Os04g47860), Homologues of IDD like (LOC_Os08g36390)
  Homologues of IDD like (LOC_Os01g09850) = any of CEY00_Acc17688, CEY00_Acc12774
  Homologues of IDD like (LOC_Os01g14010) = any of CEY00_Acc11824, CEY00_Acc11998
  Homologues of IDD like (LOC_Os01g39110) = any of CEY00_Acc28665, CEY00_Acc22610
  Homologues of IDD like (LOC_Os04g47860) = any of CEY00_Acc28360, CEY00_Acc08161
  Homologues of IDD like (LOC_Os08g36390) = any of CEY00_Acc08116, CEY00_Acc18390, CEY00_Acc29342, CEY00_Acc28345

Step 6. BZR/BES-regulated transcription
BZR/BES -> BZR regulated transcription
Location: nucleoplasm
Inhibited by: Homologues of SLR1
Where:
  BZR/BES = any of Homologues of BES like (LOC_Os07g39220), CEY00_Acc19239
  Homologues of BES like (LOC_Os07g39220) = any of CEY00_Acc12003, CEY00_Acc10430, CEY00_Acc00966

Genes (22): CEY00_Acc00966, CEY00_Acc07844, CEY00_Acc08116, CEY00_Acc08161, CEY00_Acc10430, CEY00_Acc11050, CEY00_Acc11824, CEY00_Acc11998, CEY00_Acc12003, CEY00_Acc12774, CEY00_Acc17688, CEY00_Acc18390, CEY00_Acc19239, CEY00_Acc19589, CEY00_Acc22610, CEY00_Acc28345, CEY00_Acc28360, CEY00_Acc28404, CEY00_Acc28665, CEY00_Acc29342, CEY00_Acc31177, CEY00_Acc31645

Pathway: Gibberellin signaling
Plant Reactome R-ACH-5679411; GO: gibberellin mediated signaling pathway (GO:0010476)

Part of: Hormone signaling, transport, and metabolism